A KEGG organism pathway
Organism: Pyramidobacter sp. YE332 (Prokaryotes > Bacteria > Synergistota > Pyramidobacter)
Genes are placed on KEGG's reference pathway by orthology. The organism may not use every step.

## Reactions
* L-Tyrosine <=> 3-(4-Hydroxyphenyl)pyruvate. L-Tyrosine + 2-Oxoglutarate <=> 3-(4-Hydroxyphenyl)pyruvate + L-Glutamate (R00734, EC 2.6.1.1, 2.6.1.9). Catalysed by aspartate aminotransferase: RAH42_00435, RAH42_02875, RAH42_03685, RAH42_07545; histidinol-phosphate aminotransferase: hisC (RAH42_03045).
* Prephenate => 3-(4-Hydroxyphenyl)pyruvate. Prephenate + NAD+ <=> 3-(4-Hydroxyphenyl)pyruvate + CO2 + NADH + H+ (R01728, EC 1.3.1.12). Catalysed by prephenate dehydrogenase: RAH42_01425.

The pathway described above: Novobiocin biosynthesis - Pyramidobacter sp. YE332
KEGG pathway pyy00401
Class: Metabolism > Biosynthesis of other secondary metabolites
